MapMan bin: External stimuli response > light > red/far red light > PHY-A translocation regulator (FHY1/FHL)
Species: Oryza sativa ssp. indica
Database: MapMan bin assignment (PLAZA 5.0)
Identifier: 26.1.1.2
Parent bin: External stimuli response > light > red/far red light

Genes assigned to this bin (1):
- OsR498G0305659300.01
